Fructose and mannose metabolism - Chromobacterium subtsugae
KEGG pathway csut00051
Organism: Chromobacterium subtsugae (Prokaryotes > Bacteria > Betaproteobacteria > Chromobacterium)
Projected from a reference pathway through KEGG orthologs, so not all of it need apply to this organism.
Only part of this genome's gene assignments is listed here.
Class: Metabolism > Carbohydrate metabolism

Reactions
D-Fructose 1,6-bisphosphate => D-Fructose 6-phosphate. D-Fructose 1,6-bisphosphate + H2O <=> D-Fructose 6-phosphate + Orthophosphate (R00762, EC 3.1.3.11). Catalysed by fructose-1,6-bisphosphatase I: U6115_12850.
D-Fructose 1,6-bisphosphate <=> D-Glyceraldehyde 3-phosphate. D-Fructose 1,6-bisphosphate <=> Glycerone phosphate + D-Glyceraldehyde 3-phosphate (R01068, EC 4.1.2.13). Catalysed by fructose-bisphosphate aldolase, class II: fba (U6115_00635).
D-Glyceraldehyde 3-phosphate <=> Glycerone phosphate (R01015, EC 5.3.1.1). Catalysed by triosephosphate isomerase (TIM): tpiA (U6115_20015).
D-Fructose 1-phosphate <=> Glycerone phosphate + D-Glyceraldehyde (R02568, EC 4.1.2.13). Catalysed by fructose-bisphosphate aldolase, class II: fba.
D-Fructose 1-phosphate => D-Fructose 1,6-bisphosphate. ATP + D-Fructose 1-phosphate <=> ADP + D-Fructose 1,6-bisphosphate (R13203, EC 2.7.1.56). Catalysed by 1-phosphofructokinase: pfkB (U6115_09155).
